Vibrio alginolyticus HY9901

Carbohydrate-active enzymes of this genome, by CAZy family (locus or protein name [GenBank protein]).
Taxonomy ID: 663
Lineage: cellular organisms; Bacteria; Pseudomonadati; Pseudomonadota; Gammaproteobacteria; Vibrionales; Vibrionaceae; Vibrio; Vibrio harveyi group
Glycoside Hydrolases (GH) in 43 proteins; GlycosylTransferases (GT) in 36 proteins; Polysaccharide Lyases (PL) in 5 proteins; Carbohydrate Esterases (CE) in 3 proteins; Auxiliary Activitys (AA) in 2 proteins; Carbohydrate-Binding Modules (CBM) in 19 proteins

GH1 (1): J6320_04395 (AscB) [UPS11562.1]
GH2 (1): J6320_03580 [UPS12866.1]
GH3 (1): J6320_10560 (NagZ) [UPS14874.1]
GH4 (2): J6320_02490 [UPS12671.1]; J6320_21130 [UPS13965.1]
GH8 (1): J6320_12040 (BcsZ) [UPS15125.1]
GH9 (1): J6320_20250 [UPS13826.1]
GH13 (7): J6320_08010 [UPS14407.1]; J6320_11480 (TreC) [UPS15036.1]; J6320_07140 [UPS12063.1]; J6320_05715 [UPS11801.1]; J6320_05800 [UPS11817.1]; J6320_05935 [UPS11842.1]; J6320_00705 (AmyS) [UPS12343.1]
GH18+CBM5 (1): J6320_04935 [UPS11656.1]
GH19 (1): J6320_02570 [UPS12686.1]
GH19+CBM5 (1): J6320_10950 [UPS14941.1]
GH20 (2): J6320_20260 [UPS13828.1]; J6320_11790 [UPS15078.1]
GH23 (5): J6320_21000 (MltC) [UPS13959.1]; J6320_10615 [UPS15803.1]; J6320_04000 [UPS11489.1]; J6320_10590 (SltY) [UPS14880.1]; J6320_11255 (MltF) [UPS14991.1]
GH23+CBM50+CBM50+CBM50 (1): J6320_19340 [UPS13655.1]
GH32 (1): J6320_03335 [UPS12826.1]
GH36 (2): J6320_16770 [UPS13196.1]; J6320_13680 [UPS15431.1]
GH38 (1): J6320_16735 (MngB) [UPS13189.1]
GH73 (1): J6320_11920 (FlgJ) [UPS15810.1]
GH77 (1): J6320_05785 (MalQ) [UPS11815.1]
GH102 (1): J6320_19735 (MltA) [UPS13732.1]
GH103 (1): J6320_12370 [UPS15190.1]
GHnc (5): J6320_12495 [UPS15211.1]; J6320_15475 [UPS15831.1]; J6320_20505 [UPS13875.1]; J6320_18200 (MltG) [UPS13442.1]; J6320_11525 [UPS15045.1]
GT1 (1): J6320_09685 [UPS14715.1]
GT2 (8): J6320_12440 [UPS15201.1]; J6320_05460 [UPS11754.1]; J6320_08865 [UPS14559.1]; J6320_15155 [UPS15704.1]; J6320_12030 (BcsA) [UPS15123.1]; J6320_08870 [UPS14560.1]; J6320_17900 [UPS13384.1]; J6320_08915 [UPS14569.1]
GT4 (10): J6320_15185 [UPS15710.1]; J6320_15190 [UPS15711.1]; J6320_09090 [UPS14603.1]; J6320_06820 [UPS12003.1]; J6320_05455 [UPS12963.1]; J6320_15195 [UPS15712.1]; J6320_15160 [UPS15705.1]; J6320_09100 [UPS14605.1]; J6320_06835 [UPS12006.1]; J6320_09105 [UPS14606.1]
GT5 (1): J6320_13075 (GlgA) [UPS15315.1]
GT9 (2): J6320_08945 (WaaF) [UPS14575.1]; J6320_08875 [UPS14561.1]
GT19 (1): J6320_19385 (LpxB) [UPS13664.1]
GT25 (1): J6320_08950 [UPS14576.1]
GT28 (1): J6320_10145 (MurG) [UPS14799.1]
GT30 (1): J6320_08940 (WaaA) [UPS14574.1]
GT35 (1): J6320_05780 [UPS11814.1]
GT51 (3): J6320_05795 (MtgA) [UPS11816.1]; J6320_21880 [UPS14095.1]; J6320_20315 (MrcB) [UPS13837.1]
GT107+GT107 (1): J6320_09040 [UPS14593.1]
GT119 (3): J6320_10140 (FtsW) [UPS14798.1]; J6320_05110 (RodA) [UPS11691.1]; J6320_11530 (RodA) [UPS15046.1]
GT121 (1): J6320_15175 [UPS15708.1]
GTnc (1): J6320_15170 [UPS15707.1]
PL7 (1): J6320_00270 [UPS12265.1]
PL7+PL7 (1): J6320_00290 [UPS12269.1]
PL17 (2): J6320_00295 [UPS12931.1]; J6320_00300 [UPS12270.1]
CE4+CBM12+CBM12 (1): J6320_21150 [UPS13968.1]
CE9 (1): J6320_12150 (NagA) [UPS15146.1]
CE11 (1): J6320_10170 (LpxC) [UPS14804.1]
AA10+CBM5 (1): J6320_04830 [UPS11637.1]
AA10+CBM73 (1): J6320_05900 (GbpA) [UPS11835.1]
CBM5 (1): J6320_15945 [UPS13053.1]
CBM5+CBM73+GH18 (1): J6320_19580 [UPS13702.1]
CBM32+PL7 (1): J6320_00285 [UPS12268.1]
CBM34+GH13 (1): J6320_18335 (MalZ) [UPS13468.1]
CBM41+CBM48+GH13 (1): J6320_05725 (PulA) [UPS11803.1]
CBM48+GH13 (2): J6320_05790 (GlgB) [UPS12965.1]; J6320_05695 (GlgX) [UPS11797.1]
CBM50 (2): J6320_20640 (NlpD) [UPS13892.1]; J6320_23370 [UPS14330.1]
CBM50+CBM50+CBM50 (1): J6320_22195 [UPS14155.1]
CBM69 (1): J6320_05710 [UPS11800.1]